# Carbon fixation pathways in prokaryotes - Wenzhouxiangella marina
KEGG pathway wma00720
Organism: Wenzhouxiangella marina (Prokaryotes > Bacteria > other Gammaproteobacteria > Wenzhouxiangella)
Derived from the reference map by orthology, which does not show that the pathway is active here.
Only part of this genome's gene assignments is listed here.
Class: Metabolism > Energy metabolism

Reductive citrate cycle (Arnon-Buchanan cycle) (module M00173, partly present)
1) Acetyl-CoA => Pyruvate. Reaction R01196 or R10866.
2) Pyruvate => Phosphoenolpyruvate. ATP + Pyruvate + H2O <=> AMP + Phosphoenolpyruvate + Orthophosphate (R00199, EC 2.7.9.2). Catalysed by pyruvate, water dikinase: WM2015_1541.
3) Phosphoenolpyruvate => Oxaloacetate. Orthophosphate + Oxaloacetate <=> H2O + Phosphoenolpyruvate + CO2 (R00345, EC 4.1.1.31). Catalysed by phosphoenolpyruvate carboxylase: WM2015_2170.
4) Oxaloacetate => (S)-Malate. (S)-Malate + NAD+ <=> Oxaloacetate + NADH + H+ (R00342, EC 1.1.1.37). Catalysed by malate dehydrogenase: WM2015_1977.
5) (S)-Malate <=> Fumarate. (S)-Malate <=> Fumarate + H2O (R01082, EC 4.2.1.2). Catalysed by fumarate hydratase, class II: WM2015_1431.
6) Fumarate <=> Succinate. Quinone + Succinate <=> Hydroquinone + Fumarate (R02164, EC 1.3.5.1). Catalysed by succinate dehydrogenase flavoprotein subunit: WM2015_1811; succinate dehydrogenase iron-sulfur subunit: WM2015_1810.
7) Succinate => Succinyl-CoA. ATP + Succinate + CoA <=> ADP + Orthophosphate + Succinyl-CoA (R00405, EC 6.2.1.5). Catalysed by succinyl-CoA synthetase alpha subunit: WM2015_1969; succinyl-CoA synthetase beta subunit: WM2015_1970.
8) Succinyl-CoA => 2-Oxoglutarate. Reaction R01197.
9) 2-Oxoglutarate => Isocitrate. Isocitrate + NADP+ <=> 2-Oxoglutarate + CO2 + NADPH + H+ (R00267, EC 1.1.1.42). Catalysed by isocitrate dehydrogenase: WM2015_1776, WM2015_260.
10) Isocitrate => cis-Aconitate. Isocitrate <=> cis-Aconitate + H2O (R01900, EC 4.2.1.3). Catalysed by aconitate hydratase: WM2015_1408; aconitate hydratase 2 / 2-methylisocitrate dehydratase: WM2015_1137.
11) cis-Aconitate => Citrate. Citrate <=> cis-Aconitate + H2O (R01325, EC 4.2.1.3). Catalysed by aconitate hydratase: WM2015_1408; aconitate hydratase 2 / 2-methylisocitrate dehydratase: WM2015_1137.
12) Citrate => (3S)-Citryl-CoA. Reaction R01322.
13) (3S)-Citryl-CoA => Oxaloacetate + Acetyl-CoA. Reaction R00354.

Further reactions
- Acetyl-CoA => Malonyl-CoA. ATP + Acetyl-CoA + HCO3- <=> ADP + Orthophosphate + Malonyl-CoA (R00742, EC 6.4.1.2). Catalysed by acetyl-CoA carboxylase, biotin carboxylase subunit: WM2015_361; acetyl-CoA carboxylase carboxyl transferase subunit alpha: WM2015_1711; acetyl-CoA carboxylase carboxyl transferase subunit beta: WM2015_2043; acetyl-CoA carboxylase biotin carboxyl carrier protein: WM2015_360.
- Acetoacetyl-CoA => Acetyl-CoA. 2 Acetyl-CoA <=> CoA + Acetoacetyl-CoA (R00238, EC 2.3.1.9). Catalysed by acetyl-CoA C-acetyltransferase: WM2015_1563, WM2015_2204.
- 10-Formyltetrahydrofolate => 5,10-Methenyltetrahydrofolate. 5,10-Methenyltetrahydrofolate + H2O <=> 10-Formyltetrahydrofolate + H+ (R01655, EC 3.5.4.9). Catalysed by methylenetetrahydrofolate dehydrogenase (NADP+) / methenyltetrahydrofolate cyclohydrolase: WM2015_1558.
- 5,10-Methenyltetrahydrofolate => 5,10-Methylenetetrahydrofolate. 5,10-Methylenetetrahydrofolate + NADP+ <=> 5,10-Methenyltetrahydrofolate + NADPH (R01220, EC 1.5.1.5). Catalysed by methylenetetrahydrofolate dehydrogenase (NADP+) / methenyltetrahydrofolate cyclohydrolase: WM2015_1558.
- 5,10-Methylenetetrahydrofolate => 5-Methyltetrahydrofolate. 5-Methyltetrahydrofolate + NAD+ <=> 5,10-Methylenetetrahydrofolate + NADH + H+ (R07168, EC 1.5.1.54). Catalysed by methylenetetrahydrofolate reductase (NADH): WM2015_390.
- Acetate => Acetyl-CoA. ATP + Acetate + CoA <=> AMP + Diphosphate + Acetyl-CoA (R00235, EC 6.2.1.1). Catalysed by acetyl-CoA synthetase: WM2015_2510.
